A KEGG organism pathway
Organism: Tunturiibacter psychrotolerans (Prokaryotes > Bacteria > Acidobacteriota > Tunturiibacter)
Derived from the reference map by orthology, which does not show that the pathway is active here.
Only part of this genome's gene assignments is listed here.

## Reactions
  (S)-5-Oxo-2,5-dihydrofuran-2-acetate <=> 2-Oxo-2,3-dihydrofuran-5-acetate (R06990, EC 5.3.3.4). Catalysed by muconolactone D-isomerase: RBB77_12260.

This pathway is Benzoate degradation - Tunturiibacter psychrotolerans.
KEGG pathway tpsc00362
Class: Metabolism > Xenobiotics biodegradation and metabolism
